EMBL GEMs Acinetobacter celticus ANC 4603: Threonine and Lysine Metabolism
Organism: Acinetobacter celticus ANC 4603
12 reactions and 14 genes.
The model file names no subsystems; reactions are grouped by the subsystem or pathway that their identifiers have in BiGG, VMH, KEGG or MetaCyc, so a group may be only a fragment of its pathway.

- L-Aspartate 4-semialdehyde + Nicotinamide adenine dinucleotide phosphate + Phosphate <=> 4-Phospho-L-aspartate + H+ + Nicotinamide adenine dinucleotide phosphate - reduced in the cytosol. Aspartate-semialdehyde dehydrogenase (EC 1.2.1.11), encoded by WP_068885526.1.
- L-Aspartate + ATP <=> 4-Phospho-L-aspartate + ADP in the cytosol. Aspartate kinase (EC 2.7.2.4), encoded by WP_068887123.1.
- L-Allo-threonine + Nicotinamide adenine dinucleotide phosphate <=> L-2-Amino-3-oxobutanoate + H+ + Nicotinamide adenine dinucleotide phosphate - reduced in the cytosol. L-allo-threonine dehydrogenase (EC 1.1.1.381), encoded by WP_068887853.1.
- L-Aspartate 4-semialdehyde + Pyruvate => 2,3-Dihydrodipicolinate + H+ + 2 H2O in the cytosol. Dihydrodipicolinate synthase, encoded by WP_068885907.1.
- 2,3-Dihydrodipicolinate + H+ + Nicotinamide adenine dinucleotide phosphate - reduced => Nicotinamide adenine dinucleotide phosphate + 2,3,4,5-Tetrahydrodipicolinate in the cytosol. Dihydrodipicolinate reductase (NADPH) (EC 1.3.1.26), encoded by WP_068885767.1.
- H2O + Succinyl-CoA + 2,3,4,5-Tetrahydrodipicolinate => Coenzyme A + N-Succinyl-2-L-amino-6-oxoheptanedioate in the cytosol. Tetrahydrodipicolinate succinylase (EC 2.3.1.117), encoded by WP_068887287.1 or WP_078055376.1 or WP_078055432.1.
- 2-Oxoglutarate + N-Succinyl-LL-2,6-diaminoheptanedioate <=> L-Glutamate + N-Succinyl-2-L-amino-6-oxoheptanedioate in the cytosol. Succinyldiaminopimelate transaminase (EC 2.6.1.17), encoded by WP_068886258.1.
- ATP + L-Homoserine => ADP + H+ + O-Phospho-L-homoserine in the cytosol. Homoserine kinase (EC 2.7.1.39), encoded by WP_068885664.1.
- H2O + O-Phospho-L-homoserine => Phosphate + L-Threonine in the cytosol. Threonine synthase (EC 4.2.3.1), encoded by WP_068889315.1.
- H2O + N-Succinyl-LL-2,6-diaminoheptanedioate => LL-2,6-Diaminoheptanedioate + Succinate in the cytosol. Succinyl-diaminopimelate desuccinylase (EC 3.5.1.18), encoded by WP_068886632.1.
- LL-2,6-Diaminoheptanedioate <=> Meso-2,6-Diaminoheptanedioate in the cytosol. Diaminopimelate epimerase (EC 5.1.1.7), encoded by WP_068886340.1.
- Meso-2,6-Diaminoheptanedioate + H+ => CO2 + L-Lysine in the cytosol. Diaminopimelate decarboxylase (EC 4.1.1.20), encoded by WP_068886341.1.

Genes: WP_068885526.1, WP_068887123.1, WP_068887853.1, WP_068886341.1, WP_068886340.1, WP_068885767.1, WP_068885907.1, WP_068885664.1, WP_068886632.1, WP_068886258.1, WP_068887287.1, WP_078055376.1, WP_078055432.1, WP_068889315.1